A6IFZ1
Organism: Rattus norvegicus (translated from human by orthology)
Identifier: A6IFZ1

Regulation collected from pathway and interaction resources:
- Map3k1 acts on A6IFZ1 [PhosphoPoint, SPIKE; PMID 14743216, 17145710]
- Signalling regulators without a cited paper, each activates A6IFZ1: A0A8I5XWH8, A6J0D1, A6J711, A6K571, Aaas, Nup188, Nup205, Nup210, Nup214, Nup35, Nup43, Nup50, Nup85, Nup88, Nup93, Nup98, Seh1l, Tpr [Wang]
- Myc (Myc proto-oncogene protein) regulates transcription of A6IFZ1 [HTRIdb; PMID 18414489]
- Binding partners, no direction known: A0A8I5ZR44 [HINT, HPRD, HuRI, IntAct, Lit-BM-17, SPIKE, Wang; PMID 11226169, 19325628, 21113136, 21516107, 21816274, 23333303, 25555158, 26912367, 28076346, 28502770, 28781166, 29301961, 29360106, 29361316, 30315277, 30705154, 30728453, 30975767, 31799625, 32494006, 33007253, 33243851, 33446560, 33509932, 33961781, 35271311, 35705093, 36797247, 36867703, 37165190, 38196034, 38467876, 38467877, 38484052, 38658629, 38778104, 9417867, 22365833, 32296183]; A0A8I6A168 [HINT, HPRD, HuRI, IntAct, Lit-BM-17; PMID 33961781, 34133714, 15231747, 22365833, 25416956, 32296183]; A6H9R3 [DIP, HINT, HPRD, IntAct; PMID 15939020, 33961781, 35271311]; A6IBA3 [HINT, HuRI, IntAct; PMID 35271311, 32296183]; A6IYJ3 [HINT, IntAct; PMID 33961781, 35271311, 22365833]; A6JKJ9 [HINT, Wang; PMID 33961781, 35271311]; Cd2bp2 [HINT, IntAct, SPIKE; PMID 17353931, 33961781, 35271311, 17145710]; Clns1a [HINT, IntAct, Lit-BM-17; PMID 18984161, 33961781, 35271311, 22365833]; Coil [HINT, HuRI, IntAct; PMID 33961781, 25416956, 32296183]; D4A2D8 [HINT, HuRI, IntAct; PMID 34133714, 35271311, 22365833, 32296183]; Ddx20 [HINT, HPRD; PMID 10601333, 33961781, 35271311]; Gemin2 [HINT, HuRI, IntAct, Lit-BM-17; PMID 18984161, 21816274, 31799625, 33961781, 35271311, 32296183]; Homer3 [HuRI, IntAct; PMID 25416956, 32296183]; Lsm5 [HINT, HPRD, HuRI, IntAct, Lit-BM-17; PMID 33961781, 34133714, 15231747, 22365833, 25416956, 32296183]; Lsm5 [HINT, HPRD, HuRI, IntAct, Lit-BM-17; PMID 33961781, 34133714, 15231747, 22365833, 25416956, 32296183]; Psma3 [HPRD, SPIKE; PMID 16169070, 16713569]; Sf3a2 [HINT, IntAct, SPIKE; PMID 33961781, 35271311, 17332742]; Smn1 [HINT, HPRD; PMID 10556282, 19928837, 21816274, 33961781, 35271311]; Snrpa1 [HINT, IntAct; PMID 33961781, 35271311, 22365833]; Snrpb [HINT, Wang; PMID 19325628, 25555158, 33961781, 35271311]; Snrpd1 [HINT, Wang; PMID 25555158, 33961781, 35271311]; Snrpd2l [HINT, HPRD, HuRI, IntAct, Lit-BM-17, SPIKE, Wang; PMID 11226169, 19325628, 21113136, 21516107, 21816274, 23333303, 25555158, 26912367, 28076346, 28502770, 28781166, 29301961, 29360106, 29361316, 30315277, 30705154, 30728453, 30975767, 31799625, 32494006, 33007253, 33243851, 33446560, 33509932, 33961781, 35271311, 35705093, 36797247, 36867703, 37165190, 38196034, 38467876, 38467877, 38484052, 38658629, 38778104, 9417867, 22365833, 32296183]; Snrpe [HINT, HPRD, HuRI, IntAct, Lit-BM-17, SPIKE, Wang; PMID 11226169, 18984161, 19325628, 21113136, 21516107, 21816274, 23333303, 25555158, 26912367, 28076346, 28502770, 28781166, 29301961, 29360106, 29361316, 30315277, 30705154, 30728453, 30975767, 31799625, 32029631, 32494006, 33007253, 33243851, 33446560, 33509932, 33961781, 34133714, 35271311, 35705093, 36797247, 36867703, 37165190, 38196034, 38467876, 38467877, 38484052, 38658629, 38778104, 9417867, 22365833, 32296183]; Snrpel1 [HINT, HPRD, HuRI, IntAct, Lit-BM-17, SPIKE, Wang; PMID 11226169, 18984161, 19325628, 21113136, 21516107, 21816274, 23333303, 25555158, 26912367, 28076346, 28502770, 28781166, 29301961, 29360106, 29361316, 30315277, 30705154, 30728453, 30975767, 31799625, 32029631, 32494006, 33007253, 33243851, 33446560, 33509932, 33961781, 34133714, 35271311, 35705093, 36797247, 36867703, 37165190, 38196034, 38467876, 38467877, 38484052, 38658629, 38778104, 9417867, 22365833, 32296183]; Snrpepl2 [HINT, HPRD, HuRI, IntAct, Lit-BM-17, SPIKE, Wang; PMID 11226169, 18984161, 19325628, 21113136, 21516107, 21816274, 23333303, 25555158, 26912367, 28076346, 28502770, 28781166, 29301961, 29360106, 29361316, 30315277, 30705154, 30728453, 30975767, 31799625, 32029631, 32494006, 33007253, 33243851, 33446560, 33509932, 33961781, 34133714, 35271311, 35705093, 36797247, 36867703, 37165190, 38196034, 38467876, 38467877, 38484052, 38658629, 38778104, 9417867, 22365833, 32296183]; Snrpg [HINT, HPRD, Wang; PMID 21516107, 33961781, 9417867]; Snrpg [HINT, HPRD, Wang; PMID 21516107, 33961781, 9417867]; Snrpg-ps8 [HINT, HPRD, Wang; PMID 21516107, 33961781, 9417867]